MapMan bin: Redox homeostasis > ascorbate-based redox regulation > ascorbate metabolism > L-galactose biosynthesis pathway > phosphomannose isomerase (PMI)
Species: Marchantia polymorpha
Database: MapMan bin assignment (MapMan store resource 538)
Identifier: 10.5.8.1.1
Parent bin: Redox homeostasis > ascorbate-based redox regulation > ascorbate metabolism > L-galactose biosynthesis pathway

Genes assigned to this bin (1):
- mapoly0082s0088
